One subsystem of EMBL GEMs Paracoccus sphaerophysae HAMBI 3106, a genome-scale metabolic model of Paracoccus sphaerophysae HAMBI 3106: 6 reactions and 3 genes.
The model file names no subsystems; reactions are grouped by the subsystem or pathway that their identifiers have in BiGG, VMH, KEGG or MetaCyc, so a group may be only a fragment of its pathway.

reaction | equation | compartment | EC | gene rule | PMID
Aldehyde dehydrogenase  propanal  NAD | H2O + NAD+ + Propanal -> 2 H+ + NADH + Propionate (n-C3:0) | cytosol | - | WP_036717522.1 | -
Galactarate dehydratase | D Galactarate -> H2O + 5 Dehydro 4 deoxy D glucarate | cytosol | 4.2.1.42 | WP_052042072.1 | -
5 dehydro 4 deoxyglucarate aldolase | 5 Dehydro 4 deoxy D glucarate -> Pyruvate + 2 Hydroxy 3 oxopropanoate | cytosol | 4.1.2.20 | - | -
2 hydroxy 3 oxopropionate reductase  NAD | (R)-Glycerate + NAD+ <-> H+ + NADH + 2 Hydroxy 3 oxopropanoate | cytosol | 1.1.1, 1.1.1.60 | WP_036722093.1 | -
Inositol catabolic reactions  lumped | ATP + 2-Inosose -> ADP + Dihydroxyacetone phosphate + 2 H+ + Malonate semialdehyde | cytosol | - | - | -
Methyl cis aconitase | 2-Methylcitrate <-> Methylisocitrate | cytosol | - | - | -

Subsystem: Carbohydrates and related molecules